A KEGG organism pathway
Organism: Takifugu flavidus (sansaifugu) (Eukaryotes > Animals > Fishes > other Teleostei)
The steps and any description are KEGG's general ones. This genome's genes are matched to them by orthology.

Interactions and regulation (reference wiring, genes placed by orthology):
  L-Glutamate is linked to grm1a group (grm1a, grm1b, grm5b, grm5a), grm2a group (grm2a, grm3, grm4, grm6b, grm6a, grm7, grm8a, 130524794 [GRM2]), grin3ba group (grin3ba, grin1a, grin1b, grin2aa, grin2ba, grin2bb, grin2ca, grin2da, grin2db, 130517477 [GRIN3A], 130531349 [GRIN2C]), gria1a group (gria1a, gria2b, gria3b, gria3a, gria4a, gria4b, 130537343 [GRIA1]), grik1a group (grik1a, grik2, grik3, grik4, grik5, 130534589 [GRIK1], 130515749 [GRIK2], 130518415 [GRIK5]) and slc1a1 group (slc1a1, slc1a9, slc1a2b, slc1a8b, slc1a8a, slc1a7a, 130516955 [SLC1A2], 130517531 [SLC1A3], 130525392 [SLC1A3], 130539222 [SLC1A6]) (relation type not given).
  grm1a group activates 130516731 [GNAQ]/130525942 [GNAQ]/130528330 [GNAQ] and gnas/130524419 [GNAS].
  130516731 [GNAQ]/130525942 [GNAQ]/130528330 [GNAQ] activates plcb2 group (plcb2, plcb1l, plcb3, 130516593 [PLCB], 130534177 [PLCB]).
  plcb2 group is linked to prkcab group (prkcab, prkcg, 130527887 [PRKCA], 130514472 [PRKCB], 130528085 [PRKCB]) via Diacylglycerol.
  gnas/130524419 [GNAS] activates adcy1a group (adcy1a, adcy2b, adcy2a, adcy3a, adcy5, adcy7, adcy8, 130529086 [ADCY1], 130515968 [ADCY3], 130529878 [ADCY6], 130530663 [ADCY6], si:dkey-206f10.1, 130523019 [ADCY8], 130515478 [ADCY9], 130527581 [ADCY9]).
  adcy1a group is linked to prkacba/prkacbb/130527227 [PKA] via 3',5'-Cyclic AMP.
  grm2a group activates gnb5b group (gnb5b, gnb5a, gnai1, gnai2b, gnai3, gnao1b, gnb1b, gnb1a, gnb2, gnb3a, gng3, gng5, gng7, gng10, gngt1, gngt2b, gng13b, gng12a, gng8, 130523857 [GNAI], 130536358 [GNAI], 130528053 [GNB3], 130534002 [GNG4], si:dkey-204f11.64, si:ch211-286b5.5, 130528087 [GNG13], 130539937 [GNG2], 130515592 [GNG12], 130528204 [GNB4]).
  gnb5b group inhibits adcy2b group (adcy1a, adcy2b, adcy2a, adcy3a, adcy5, adcy7, adcy8, gabrr3a, gabrr2a, 130529086 [ADCY1], 130515968 [ADCY3], 130529878 [ADCY6], 130530663 [ADCY6], si:dkey-206f10.1, 130523019 [ADCY8], 130515478 [ADCY9], 130527581 [ADCY9], 130514233 [GABRR], 130540282 [GABRR]).
  Calcium cation/Sodium cation is linked to grin3ba group (relation type not given).
  Sodium cation is linked to gria1a group (relation type not given).
  L-Adrenaline/L-Noradrenaline is linked to adra1d group (adra1d, adra1ab, 130531629 [ADRA1B], 130538024 [ADRA1B]), adrb1/adrb2a/130537554 [ADRB2], adra2a group (adra2a, adra2b, adra2c, adra2db, 130533801 [ADRA2A], 130517223 [ADRA2B], 130518698 [ADRA2C], 130522614 [ADRA2C]) and slc6a2 (relation type not given).
  adra1d group activates gna11b group (gna11b, 130516731 [GNAQ], 130525942 [GNAQ], 130528330 [GNAQ]).
  gna11b group activates plcb2 group.
  adra2a group activates gnb5b group.
  gnb5b group inhibits adcy1a group.
  adrb1/adrb2a/130537554 [ADRB2] activates gnas/130524419 [GNAS].
  L-Adrenaline/L-Noradrenaline is linked to slc18a2/130525875 [SLC18A1_2] (relation type not given).
  Sodium cation/Calcium cation is linked to grik1a group (relation type not given).
  L-Glutamate is linked to slc17a6b group (slc17a6b, slc17a7a, slc17a8, slc17a6a, 130522562 [SLC17A6_7_8]) (relation type not given).
  Histamine is linked to hrh1, hrh2a/hrh2b and 130529085 [HRH3]/130539225 [HRH3] (relation type not given).
  130529085 [HRH3]/130539225 [HRH3] activates gnb5b group.
  hrh2a/hrh2b activates gnas/130524419 [GNAS].
  hrh1 activates gna11b group.
  Histamine is linked to slc18a2/130525875 [SLC18A1_2] (relation type not given).
  4-Aminobutanoate is linked to gabbr2/gabbr1a/130532550 [GABBR], gabrr3a group (gabrr3a, gabrr2a, gabra5, gabra4, gabra6a, gabra6b, gabra1, gabra3, gabrb3, gabrb2a, gabrd, gabrg2, gabrp, gabrzb, gabrb4, 130514233 [GABRR], 130540282 [GABRR], 130522215 [GABRA], 130531372 [GABRA], 130522212 [GABRB], 130537084 [GABRB], 130522214 [GABRG], 130528429 [GABRG]) and slc6a1l group (slc6a1l, slc6a1b, slc6a1a, slc6a11b, slc6a13, 130514376 [SLC6A12], 130514698 [SLC6A12], 130515270 [SLC6A12], 130524151 [SLC6A12], 130534607 [SLC6A12], 130538108 [SLC6A12], 130538974 [SLC6A12], 130538975 [SLC6A12], 130538976 [SLC6A12], 130538978 [SLC6A12], 130518952 [SLC6A13], 130518953 [SLC6A13], 130519553 [SLC6A13], 130522482 [SLC6A13], 130524142 [SLC6A13], 130524146 [SLC6A13], 130524147 [SLC6A13], 130524148 [SLC6A13], 130524150 [SLC6A13]) (relation type not given).
  gabbr2/gabbr1a/130532550 [GABBR] activates gnb5b group.
  Glycine is linked to glra1/glrbb/glra3 and slc6a5/slc6a9 (relation type not given).
  Cl- is linked to glra1/glrbb/glra3 (relation type not given).
  4-Aminobutanoate is linked to slc32a1/130516544 [SLC32A]/130530571 [SLC32A] (relation type not given).
  ATP/ADP/UTP is linked to p2ry1 group (p2ry1, p2ry4, 130529496 [P2RY1], 130530281 [P2RY1], 130530336 [P2RY1], 130535012 [P2RY2], si:dkey-6n21.13, 130535011 [P2RY6]) (relation type not given).
  p2ry1 group activates gna11b group.
  Acetylcholine is linked to chrm3a group (chrm3a, chrm5a, 130529108 [CHRM3], 130516555 [CHRM5]), chrm2a group (chrm2a, chrm4a, chrm4b, 130536740 [CHRM2]) and chrna3 group (chrna3, chrnb4, chrna6, 130530349 [CHRNA4], 130531581 [CHRNA6]) (relation type not given).
  chrm2a group activates gnb5b group.
  chrm3a group activates gna11b group.
  Glycine is linked to slc32a1/130516544 [SLC32A]/130530571 [SLC32A] (relation type not given).
  ADP/UDP-glucose is linked to 130535236 [P2RY13] group (130535236 [P2RY13], 130535237 [P2RY13], 130535192 [P2RY12], 130535381 [P2RY14]) (relation type not given).
  130535236 [P2RY13] group activates gnb5b group.
  ATP is linked to p2rx2 group (p2rx2, p2rx3b, p2rx3a, p2rx4b, p2rx5) (relation type not given).
  ATP is linked to adora1b/130524103 [ADORA1]/130539997 [ADORA3] (relation type not given).
  adora1b/130524103 [ADORA1]/130539997 [ADORA3] activates gnas/130524419 [GNAS].
  Adenosine is linked to adora2aa/adora2b/130517489 [ADORA2A] (relation type not given).
  adora2aa/adora2b/130517489 [ADORA2A] activates gnb5b group.
  Sodium cation/Calcium cation is linked to p2rx2 group (relation type not given).
  ache/130519435 [ACHE] is linked to chata/130533844 [CHAT] via Choline.
  chata/130533844 [CHAT] is linked to slc18a3a/slc18a3b via Acetylcholine.
  Sodium cation/Calcium cation is linked to chrna3 group (relation type not given).
  130516256 [POMC] activates mc4r.
  mc4r activates gnas/130524419 [GNAS].
  ATP is linked to slc17a9b/130529944 [SLC17A9] (relation type not given).
  Dopamine is linked to drd1b/130528025 [DRD1]/130531665 [DRD1], drd5a/130528837 [DRD5], drd2l group (drd2l, drd2a, drd3, drd4b, 130530396 [DRD2], 130535747 [DRD4]) and slc6a3 (relation type not given).
  drd1b/130528025 [DRD1]/130531665 [DRD1] activates 130516731 [GNAQ]/130525942 [GNAQ]/130528330 [GNAQ].
  drd2l group activates gnb5b group.
  gnb5b group inhibits adcy5.
  drd5a/130528837 [DRD5] activates gnal group (gnal, gnas, 130514149 [GNAL], 130524419 [GNAS]).
  gnal group activates adcy5.
  adcy5 is linked to prkacba/prkacbb/130527227 [PKA] via 3',5'-Cyclic AMP.
  Dopamine is linked to slc18a2/130525875 [SLC18A1_2] (relation type not given).
  agrp/asip2b inhibits mc4r.
  130516256 [POMC] activates ogfr group (ogfr, ogfrl1, oprd1a, oprd1b, oprk1, oprm1, 130523659 [OGFR], 130514040 [OPRK1], 130530254 [OPRL1], 130530257 [OPRL1]).
  ogfr group activates gnb5b group.
  pdyn activates ogfr group.
  130539309 [PENK] activates ogfr group.
  tac1 activates tacr1a/130517230 [TACR1].
  tacr1a/130517230 [TACR1] activates gna11b group.
  Serotonin is linked to htr2cl1/htr2b, htr4 group (htr4, htr6, htr7c, si:dkey-247m21.3, 130527502 [HTR4], 130533343 [HTR7]), htr1b group (htr1b, htr1d, htr1aa, htr1fa, htr5ab, 130516191 [HTR1], 130517589 [HTR1]), htr3a group (htr3a, 130514464 [HTR3], 130528183 [HTR3], 130528186 [HTR3], 130530645 [HTR3]) and slc6a4b/slc6a4a (relation type not given).
  htr1b group activates gnb5b group.
  htr4 group activates gnas/130524419 [GNAS].
  htr2cl1/htr2b activates gna11b group.
  tac1 activates tacr2.
  tacr2 activates gna11b group.
  tac3a activates tacr3l/tacr3a.
  tacr3l/tacr3a activates gna11b group.
  Sodium cation is linked to htr3a group (relation type not given).
  Serotonin is linked to slc18a2/130525875 [SLC18A1_2] (relation type not given).

Genes:
  chata (130533638): choline O-acetyltransferase [K00623; EC 2.3.1.6]
  130533844: choline O-acetyltransferase-like [K00623; EC 2.3.1.6]
  130519435: cAMP-regulated D2 protein [K01049; EC 3.1.1.7]
  ache (130522571): acetylcholinesterase [K01049; EC 3.1.1.7]
  prkcab (130514892): protein kinase C alpha type isoform X1 [K02677; EC 2.7.11.13]
  130527887: protein kinase C alpha type isoform X1 [K02677; EC 2.7.11.13]
  chrm2a (130519128): muscarinic acetylcholine receptor M2a [K04130]
  130536740: muscarinic acetylcholine receptor M2-like [K04130]
  130529108: muscarinic acetylcholine receptor M4-like [K04131]
  chrm3a (130533396): muscarinic acetylcholine receptor M3 [K04131]
  chrm4a (130522767): muscarinic acetylcholine receptor M4 [K04132]
  chrm4b (130535756): muscarinic acetylcholine receptor M4 [K04132]
  130516555: muscarinic acetylcholine receptor M5-like [K04133]
  chrm5a (130540151): muscarinic acetylcholine receptor M5a [K04133]
  adra1ab (130517463): alpha-1A adrenergic receptor [K04135]
  130531629: alpha-1B adrenergic receptor-like isoform X1 [K04136]
  130538024: alpha-1A adrenergic receptor-like [K04136]
  adra1d (130527457): alpha-1A adrenergic receptor [K04137]
  adra2a (130527099): alpha-2A adrenergic receptor [K04138]
  130533801: alpha-2A adrenergic receptor-like [K04138]
  130517223: alpha-2A adrenergic receptor-like [K04139]
  adra2b (130525717): alpha-2B adrenergic receptor [K04139]
  130518698: alpha-2Db adrenergic receptor-like [K04140]
  130522614: alpha-2 adrenergic receptor-like [K04140]
  adra2c (130527821): alpha-2C adrenergic receptor [K04140]
  adra2db (130531614): alpha-2Db adrenergic receptor [K04140]
  adrb1 (130533756): beta-1 adrenergic receptor [K04141]
  adrb2a (130531079): adrenoceptor beta 2, surface a [K04142]
  130537554: beta-2 adrenergic receptor-like [K04142]
  130528025: D(1A) dopamine receptor-like [K04144]
  130531665: D(1) dopamine receptor-like [K04144]
  drd1b (130538171): dopamine receptor D1b [K04144]
  130530396: D(4) dopamine receptor-like [K04145]
  drd2l (130532292): dopamine receptor D2 like [K04145]
  drd2a (130535082): dopamine receptor D2a isoform X1 [K04145]
  drd3 (130513955): LOW QUALITY PROTEIN: D(3) dopamine receptor [K04146]
  drd4b (130518774): dopamine receptor D4b [K04147]
  130535747: D(4) dopamine receptor-like isoform X1 [K04147]
  hrh1 (130523682): histamine H1 receptor [K04149]
  hrh2a (130531618): histamine receptor H2a isoform X1 [K04150]
  hrh2b (130537276): histamine receptor H2b [K04150]
  130529085: histamine H3 receptor isoform X1 [K04151]
  130539225: histamine H3 receptor isoform X1 [K04151]
  htr1b (130513047): 5-hydroxytryptamine receptor 1B [K04153]
  htr1d (130513219): 5-hydroxytryptamine receptor 1D [K04153]
  130516191: 5-hydroxytryptamine receptor 1B-like [K04153]
  130517589: 5-hydroxytryptamine receptor 1A-beta [K04153]
  htr1aa (130526302): 5-hydroxytryptamine (serotonin) receptor 1A a [K04153]
  htr1fa (130532749): 5-hydroxytryptamine receptor 1F [K04153]
  htr2cl1 (130523105): 5-hydroxytryptamine (serotonin) receptor 2C, G protein-coupled-like 1 [K04157]
  htr2b (130528818): 5-hydroxytryptamine receptor 2B isoform X1 [K04157]
  si:dkey-247m21.3 (130516964): 5-hydroxytryptamine receptor 4 [K04160]
  130527502: 5-hydroxytryptamine receptor 4 [K04160]
  htr4 (130531468): 5-hydroxytryptamine receptor 4 isoform X1 [K04160]
  htr5ab (130513599): 5-hydroxytryptamine (serotonin) receptor 5A, genome duplicate b [K04161]
  htr6 (130530130): 5-hydroxytryptamine receptor 6 [K04162]
  htr7c (130526182): 5-hydroxytryptamine receptor 7 [K04163]
  130533343: 5-hydroxytryptamine receptor 7-like [K04163]
  mc4r (130514056): melanocortin receptor 4 [K04202]
  oprd1a (130518064): LOW QUALITY PROTEIN: opioid receptor, delta 1a [K04213]
  oprd1b (130532706): opioid receptor, delta 1b [K04213]
  130514040: delta-type opioid receptor-like [K04214]
  oprk1 (130539192): kappa-type opioid receptor isoform X1 [K04214]
  oprm1 (130534062): mu-type opioid receptor [K04215]
  130530254: nociceptin receptor-like [K04216]
  130530257: nociceptin receptor-like [K04216]
  130517230: substance-P receptor-like isoform X1 [K04222]
  tacr1a (130526160): tachykinin receptor 1a [K04222]
  tacr2 (130515497): substance-K receptor isoform X1 [K04223]
  tacr3l (130527062): LOW QUALITY PROTEIN: tachykinin receptor 3-like [K04224]
  tacr3a (130527742): tachykinin receptor 3a [K04224]
  130524103: adenosine receptor A1-like [K04265]
  adora1b (130530503): adenosine receptor A1b [K04265]
  130517489: adenosine receptor A2a-like isoform X1 [K04266]
  adora2aa (130525692): adenosine A2a receptor a isoform X1 [K04266]
  adora2b (130537126): adenosine receptor A2b [K04267]
  130539997: adenosine receptor A3 isoform X1 [K04268]
  130535012: P2Y purinoceptor 2-like isoform X1 [K04269]
  130529496: P2Y purinoceptor 1-like [K04270]
  130530281: P2Y purinoceptor 1-like [K04270]
  130530336: P2Y purinoceptor 1-like [K04270]
  p2ry1 (130535104): P2Y purinoceptor 1 [K04270]
  si:dkey-6n21.13 (130523143): P2Y purinoceptor 3 isoform X1 [K04271]
  p2ry4 (130531048): P2Y purinoceptor 4 [K04271]
  130535011: P2Y purinoceptor 3 [K04272]
  130535192: P2Y purinoceptor 12-like [K04298]
  130535381: P2Y purinoceptor 14-like isoform X1 [K04299]
  130527227: cAMP-dependent protein kinase catalytic subunit alpha isoform X1 [K04345; EC 2.7.11.11]
  prkacba (130528158): protein kinase, cAMP-dependent, catalytic, beta a isoform X1 [K04345; EC 2.7.11.11]
  prkacbb (130539508): protein kinase, cAMP-dependent, catalytic, beta b isoform X1 [K04345; EC 2.7.11.11]
  130515592: guanine nucleotide-binding protein G(I)/G(S)/G(O) subunit gamma-12-like [K04347]
  gng12a (130538636): guanine nucleotide-binding protein G(I)/G(S)/G(O) subunit gamma-12a [K04347]
  gnao1b (130521889): guanine nucleotide binding protein (G protein), alpha activating activity polypeptide O, b [K04534]
  gnb1b (130524226): guanine nucleotide binding protein (G protein), beta polypeptide 1b [K04536]
  gnb1a (130530190): guanine nucleotide-binding protein G(I)/G(S)/G(T) subunit beta-1 [K04536]
  gnb2 (130537895): guanine nucleotide-binding protein G(I)/G(S)/G(T) subunit beta-2 [K04537]
  130528204: guanine nucleotide-binding protein subunit beta-4 isoform X1 [K04538]
  gnb5b (130520163): guanine nucleotide-binding protein subunit beta-5b [K04539]
  gnb5a (130535904): guanine nucleotide-binding protein subunit beta-5a [K04539]
  gng3 (130537591): guanine nucleotide-binding protein G(I)/G(S)/G(O) subunit gamma-3 [K04540]
  130534002: guanine nucleotide-binding protein G(I)/G(S)/G(O) subunit gamma-4 [K04541]
  si:dkey-204f11.64 (130515513): guanine nucleotide-binding protein G(I)/G(S)/G(O) subunit gamma-5 [K04542]
  gng5 (130539078): guanine nucleotide-binding protein G(I)/G(S)/G(O) subunit gamma-5 [K04542]
  gng7 (130512958): guanine nucleotide-binding protein G(I)/G(S)/G(O) subunit gamma-7 [K04543]
  gng8 (130537145): guanine nucleotide-binding protein G(I)/G(S)/G(O) subunit gamma-8 [K04544]
  gng10 (130517372): guanine nucleotide-binding protein G(I)/G(S)/G(O) subunit gamma-10 [K04545]
  si:ch211-286b5.5 (130527681): guanine nucleotide-binding protein G(I)/G(S)/G(O) subunit gamma-10 [K04545]
  gng13b (130515514): guanine nucleotide-binding protein G(I)/G(S)/G(O) subunit gamma-13b [K04547]
  130528087: guanine nucleotide-binding protein G(I)/G(S)/G(O) subunit gamma-13-like [K04547]
  gngt1 (130518160): guanine nucleotide-binding protein G(T) subunit gamma-T1 [K04548]
  gngt2b (130539746): guanine nucleotide-binding protein G(I)/G(S)/G(O) subunit gamma-T2b [K04549]
  grm1a (130515792): metabotropic glutamate receptor 1 isoform X1 [K04603]
  grm1b (130539856): metabotropic glutamate receptor 1b isoform X1 [K04603]
  grm5b (130535555): metabotropic glutamate receptor 5b isoform X1 [K04604]
  grm5a (130537312): glutamate receptor, metabotropic 5a [K04604]
  grm2a (130524020): glutamate receptor, metabotropic 2a [K04605]
  130524794: metabotropic glutamate receptor 2-like [K04605]
  grm3 (130536135): metabotropic glutamate receptor 3 [K04606]
  grm4 (130530474): metabotropic glutamate receptor 4 [K04607]
  grm6b (130524289): glutamate receptor, metabotropic 6b [K04608]
  grm6a (130530293): glutamate receptor, metabotropic 6a [K04608]
  grm7 (130529872): metabotropic glutamate receptor 7 isoform X1 [K04609]
  grm8a (130519546): glutamate receptor, metabotropic 8a isoform X1 [K04610]
  gabbr2 (130518730): gamma-aminobutyric acid type B receptor subunit 2 [K04615]
  130532550: gamma-aminobutyric acid type B receptor subunit 2-like isoform X1 [K04615]
  gabbr1a (130533171): gamma-aminobutyric acid type B receptor subunit 1 isoform X1 [K04615]
  gnai1 (130519142): guanine nucleotide-binding protein G(i) subunit alpha-1 [K04630]
  130523857: guanine nucleotide-binding protein G(i) subunit alpha-2-like [K04630]
  gnai2b (130525027): guanine nucleotide-binding protein G(i) subunit alpha-2b [K04630]
  gnai3 (130529859): guanine nucleotide-binding protein G(i) subunit alpha [K04630]
  130536358: guanine nucleotide-binding protein G(i) subunit alpha-1 [K04630]
  130524419: guanine nucleotide-binding protein G(s) subunit alpha-like [K04632]
  gnas (130530573): guanine nucleotide-binding protein G(s) subunit alpha [K04632]
  130514149: guanine nucleotide-binding protein G(olf) subunit alpha-like [K04633]
  gnal (130538550): guanine nucleotide-binding protein G(olf) subunit alpha isoform X1 [K04633]
  130516731: guanine nucleotide-binding protein G(q) subunit alpha-like [K04634]
  130525942: guanine nucleotide-binding protein G(q) subunit alpha isoform X1 [K04634]
  130528330: guanine nucleotide-binding protein subunit alpha-11-like isoform X1 [K04634]
  gna11b (130540421): guanine nucleotide-binding protein subunit alpha-11b isoform X1 [K04635]
  chrna3 (130521700): nicotinic acetylcholine receptor alpha-3 [K04805]
  130530349: nicotinic acetylcholine receptor alpha-4 [K04806]
  chrna6 (130527724): nicotinic acetylcholine receptor alpha-6 [K04808]
  130531581: nicotinic acetylcholine receptor alpha-6 [K04808]
  chrnb4 (130521701): nicotinic acetylcholine receptor beta-4 [K04815]
  130514464: 5-hydroxytryptamine receptor 3A-like isoform X1 [K04819]
  130528183: 5-hydroxytryptamine receptor 3A-like isoform X1 [K04819]
  130528186: 5-hydroxytryptamine receptor 3A-like isoform X1 [K04819]
  130530645: 5-hydroxytryptamine receptor 3A-like isoform X1 [K04819]
  htr3a (130537747): 5-hydroxytryptamine receptor 3A [K04819]
  slc6a1l (130518954): sodium- and chloride-dependent GABA transporter 1 [K05034]
  slc6a1b (130523679): sodium- and chloride-dependent GABA transporter 1b [K05034]
  slc6a1a (130530205): sodium- and chloride-dependent GABA transporter 1a [K05034]
  slc6a2 (130519526): sodium-dependent noradrenaline transporter [K05035]
  slc6a3 (130533084): sodium-dependent dopamine transporter [K05036]
  slc6a4b (130525600): solute carrier family 6 member 4b [K05037]
  slc6a4a (130534885): solute carrier family 6 member 4a [K05037]
  slc6a5 (130521707): sodium- and chloride-dependent glycine transporter 2 isoform X1 [K05038]
  slc6a9 (130538696): sodium- and chloride-dependent glycine transporter 1 isoform X1 [K05038]
  slc6a11b (130523678): sodium- and chloride-dependent GABA transporter 3 [K05044]
  130514376: sodium- and chloride-dependent GABA transporter 2-like [K05045]
  130514698: sodium- and chloride-dependent betaine transporter-like [K05045]
  130515270: sodium- and chloride-dependent betaine transporter-like [K05045]
  130524151: sodium- and chloride-dependent GABA transporter 2-like [K05045]
  130534607: sodium- and chloride-dependent GABA transporter 2-like [K05045]
  130538108: sodium- and chloride-dependent GABA transporter 2-like [K05045]
  130538974: sodium- and chloride-dependent betaine transporter-like [K05045]
  130538975: sodium- and chloride-dependent GABA transporter 3-like [K05045]
  130538976: sodium- and chloride-dependent GABA transporter 3-like isoform X1 [K05045]
  130538978: sodium- and chloride-dependent betaine transporter-like [K05045]
  130518952: sodium- and chloride-dependent GABA transporter 2-like [K05046]
  130518953: sodium- and chloride-dependent betaine transporter-like isoform X1 [K05046]
  130519553: sodium- and chloride-dependent GABA transporter 2-like isoform X1 [K05046]
  130522482: sodium- and chloride-dependent GABA transporter 2-like isoform X1 [K05046]
  130524142: sodium- and chloride-dependent GABA transporter 2-like [K05046]
  130524146: sodium- and chloride-dependent GABA transporter 2-like isoform X1 [K05046]
  130524147: sodium- and chloride-dependent GABA transporter 2-like [K05046]
  130524148: sodium- and chloride-dependent GABA transporter 2-like [K05046]
  130524150: sodium- and chloride-dependent GABA transporter 2-like [K05046]
  slc6a13 (130536882): sodium- and chloride-dependent GABA transporter 2 isoform X1 [K05046]
  130522215: gamma-aminobutyric acid receptor subunit alpha [K05175]
  gabra5 (130528428): gamma-aminobutyric acid receptor subunit alpha [K05175]
  gabra4 (130531026): gamma-aminobutyric acid receptor subunit alpha [K05175]
  130531372: gamma-aminobutyric acid receptor subunit alpha [K05175]
  gabra6a (130531879): gamma-aminobutyric acid receptor subunit alpha [K05175]
  gabra6b (130537085): gamma-aminobutyric acid receptor subunit alpha [K05175]
  gabra1 (130537086): gamma-aminobutyric acid receptor subunit alpha [K05175]
  gabra3 (130537694): gamma-aminobutyric acid receptor subunit alpha [K05175]
  130522212: gamma-aminobutyric acid receptor subunit beta [K05181]
  gabrb3 (130528427): gamma-aminobutyric acid receptor subunit beta [K05181]
  gabrb2a (130530843): gamma-aminobutyric acid receptor subunit beta [K05181]
  130537084: gamma-aminobutyric acid receptor subunit beta [K05181]
  gabrd (130530185): gamma-aminobutyric acid receptor subunit delta [K05184]
  130522214: gamma-aminobutyric acid receptor subunit gamma-3-like [K05186]
  130528429: gamma-aminobutyric acid receptor subunit gamma-3 isoform X1 [K05186]
  gabrg2 (130537448): gamma-aminobutyric acid receptor subunit gamma-2 isoform X1 [K05186]
  gabrp (130531408): gamma-aminobutyric acid receptor subunit pi [K05189]
  gabrzb (130534040): gamma-aminobutyric acid receptor subunit pi [K05189]
  130514233: gamma-aminobutyric acid receptor subunit rho [K05190]
  gabrr3a (130538099): gamma-aminobutyric acid receptor subunit rho [K05190]
  gabrr2a (130540038): gamma-aminobutyric acid receptor subunit rho [K05190]
  130540282: gamma-aminobutyric acid receptor subunit rho [K05190]
  gabrb4 (130537836): gamma-aminobutyric acid receptor subunit theta [K05192]
  glra1 (130531890): glycine receptor alpha-1 [K05193]
  glra3 (130528036): glycine receptor alpha-3 [K05195]
  glrbb (130531410): glycine receptor beta [K05196]
  gria1a (130531731): glutamate receptor 1 [K05197]
  130537343: glutamate receptor 1 [K05197]
  gria2b (130531203): glutamate receptor 2 [K05198]
  gria3b (130531106): glutamate receptor 3 [K05199]
  gria3a (130537978): glutamate receptor 3 [K05199]
  gria4a (130535556): glutamate receptor 4 [K05200]
  gria4b (130537792): glutamate receptor 4 [K05200]
  130534589: glutamate receptor, ionotropic kainate 1 [K05201]
  grik1a (130537773): glutamate receptor, ionotropic kainate 1 [K05201]
  130515749: glutamate receptor, ionotropic kainate 2 [K05202]
  grik2 (130533218): glutamate receptor, ionotropic kainate 2 [K05202]
  grik3 (130532497): glutamate receptor, ionotropic kainate 3 [K05203]
  grik4 (130534946): glutamate receptor, ionotropic kainate 4 [K05204]
  130518415: glutamate receptor, ionotropic kainate 5 [K05205]
  grik5 (130532906): glutamate receptor, ionotropic kainate 5 [K05205]
  grin1a (130516793): glutamate receptor ionotropic, NMDA 1 [K05208]
  grin1b (130525676): glutamate receptor ionotropic, NMDA 1 [K05208]
  grin2aa (130514795): glutamate receptor ionotropic, NMDA 2A [K05209]
  grin2ba (130514679): glutamate receptor ionotropic, NMDA 2B [K05210]
  grin2bb (130527167): glutamate receptor ionotropic, NMDA 2B [K05210]
  grin2ca (130515039): glutamate receptor ionotropic, NMDA 2C [K05211]
  130531349: glutamate receptor ionotropic, NMDA 2C [K05211]
  grin2da (130518189): glutamate receptor ionotropic, NMDA 2D [K05212]
  grin2db (130533062): glutamate receptor ionotropic, NMDA 2D [K05212]
  130517477: glutamate receptor ionotropic, NMDA 3A [K05213]
  grin3ba (130540298): glutamate receptor ionotropic, NMDA 3B [K05214]
  p2rx2 (130525618): P2X purinoceptor 2 [K05216]
  p2rx3b (130528037): P2X purinoceptor 3 [K05217]
  p2rx3a (130531007): P2X purinoceptor 3 [K05217]
  p2rx4b (130525694): P2X purinoceptor 4 [K05218]
  p2rx5 (130537749): P2X purinoceptor 5 [K05219]
  130516256: pro-opiomelanocortin-like [K05228]
  agrp (130520394): agouti related protein [K05231]
  asip2b (130539267): agouti related protein [K05231]
  tac1 (130518476): tachykinin 1 [K05239]
  tac3a (130530213): tachykinin 3 [K05240]
  slc1a1 (130522588): excitatory amino acid transporter 3 [K05612]
  slc1a9 (130515525): solute carrier family 1 member 9 [K05613]
  130516955: excitatory amino acid transporter 2-like isoform X1 [K05613]
  slc1a2b (130535726): excitatory amino acid transporter 2b isoform X1 [K05613]
  130517531: excitatory amino acid transporter 1-like [K05614]
  130525392: excitatory amino acid transporter 1-like [K05614]
  130539222: excitatory amino acid transporter 1-like [K05617]
  slc1a8b (130520504): solute carrier family 1 member 8b [K05618]
  slc1a8a (130528298): excitatory amino acid transporter 5 [K05618]
  slc1a7a (130538500): solute carrier family 1 member 7a isoform X1 [K05618]
  drd5a (130524078): D(1B) dopamine receptor [K05840]
  130528837: D(5)-like dopamine receptor [K05840]
  plcb2 (130513289): 1-phosphatidylinositol 4,5-bisphosphate phosphodiesterase beta-2 isoform X1 [K05858; EC 3.1.4.11]
  plcb1l (130516591): 1-phosphatidylinositol 4,5-bisphosphate phosphodiesterase beta-1 [K05858; EC 3.1.4.11]
  130516593: 1-phosphatidylinositol 4,5-bisphosphate phosphodiesterase beta-4-like isoform X1 [K05858; EC 3.1.4.11]
  plcb3 (130522240): 1-phosphatidylinositol 4,5-bisphosphate phosphodiesterase beta-3 isoform X1 [K05858; EC 3.1.4.11]
  130534177: 1-phosphatidylinositol 4,5-bisphosphate phosphodiesterase beta-1 isoform X1 [K05858; EC 3.1.4.11]
  130528053: guanine nucleotide-binding protein G(I)/G(S)/G(T) subunit beta-3-like [K07825]
  gnb3a (130533009): guanine nucleotide-binding protein G(I)/G(S)/G(T) subunit beta-3a [K07825]
  130539937: guanine nucleotide-binding protein G(I)/G(S)/G(O) subunit gamma-2 [K07826]
  130529086: adenylate cyclase type 1-like [K08041; EC 4.6.1.1]
  adcy1a (130538675): LOW QUALITY PROTEIN: adenylate cyclase type 1 [K08041; EC 4.6.1.1]
  adcy2b (130518647): adenylate cyclase type 2b isoform X1 [K08042; EC 4.6.1.1]
  adcy2a (130532478): adenylate cyclase type 2 [K08042; EC 4.6.1.1]
  130515968: adenylate cyclase type 3-like [K08043; EC 4.6.1.1]
  adcy3a (130532052): adenylate cyclase type 3 [K08043; EC 4.6.1.1]
  adcy5 (130524813): adenylate cyclase type 5 isoform X1 [K08045; EC 4.6.1.1]
  130529878: adenylate cyclase type 6-like [K08046; EC 4.6.1.1]
  130530663: adenylate cyclase type 6-like isoform X1 [K08046; EC 4.6.1.1]
  adcy7 (130521879): adenylate cyclase type 7 isoform X1 [K08047; EC 4.6.1.1]
  si:dkey-206f10.1 (130516250): LOW QUALITY PROTEIN: adenylate cyclase type 8 [K08048; EC 4.6.1.1]
  130523019: adenylate cyclase type 8-like [K08048; EC 4.6.1.1]
  adcy8 (130538837): adenylate cyclase type 8 isoform X1 [K08048; EC 4.6.1.1]
  130515478: adenylate cyclase type 9-like isoform X1 [K08049; EC 4.6.1.1]
  130527581: adenylate cyclase type 9-like isoform X1 [K08049; EC 4.6.1.1]
  130525875: chromaffin granule amine transporter [K08155]
  slc18a2 (130533877): synaptic vesicular amine transporter [K08155]
  130535236: P2Y purinoceptor 13-like isoform X1 [K08388]
  130535237: P2Y purinoceptor 13-like [K08388]
  slc17a6b (130514860): vesicular glutamate transporter 2.1 [K12302]
  slc17a7a (130515145): solute carrier family 17 member 7a [K12302]
  130522562: vesicular glutamate transporter 1-like [K12302]
  slc17a8 (130536283): vesicular glutamate transporter 3 [K12302]
  slc17a6a (130536922): vesicular glutamate transporter 2.2 [K12302]
  130529944: solute carrier family 17 member 9-like isoform X1 [K12303]
  slc17a9b (130529999): solute carrier family 17 member 9b isoform X1 [K12303]
  130519280: high affinity choline transporter 1-like [K14387]
  slc5a7a (130521827): high-affinity choline transporter 1 [K14387]
  130526627: high-affinity choline transporter 1-like [K14387]
  130527315: high-affinity choline transporter 1-like [K14387]
  130527318: high affinity choline transporter 1-like [K14387]
  130532271: high-affinity choline transporter 1-like [K14387]
  130533420: high-affinity choline transporter 1-like isoform X1 [K14387]
  130533458: high-affinity choline transporter 1-like [K14387]
  130533459: high-affinity choline transporter 1-like isoform X1 [K14387]
  130533460: high-affinity choline transporter 1-like [K14387]
  130533948: high-affinity choline transporter 1-like [K14387]
  130534277: high-affinity choline transporter 1-like [K14387]
  130534278: high-affinity choline transporter 1-like [K14387]
  130535719: high-affinity choline transporter 1-like isoform X1 [K14387]
  slc18a3a (130534186): probable vesicular acetylcholine transporter-A isoform X1 [K14636]
  slc18a3b (130534894): probable vesicular acetylcholine transporter-B [K14636]
  130516544: vesicular inhibitory amino acid transporter-like [K15015]
  slc32a1 (130524036): vesicular inhibitory amino acid transporter [K15015]
  130530571: vesicular inhibitory amino acid transporter-like [K15015]
  pdyn (130529732): proenkephalin-B [K15840]
  130539309: proenkephalin-A-like [K18832]
  130514472: LOW QUALITY PROTEIN: protein kinase C beta type-like [K19662; EC 2.7.11.13]
  130528085: protein kinase C beta type isoform X1 [K19662; EC 2.7.11.13]
  prkcg (130532931): protein kinase C alpha type isoform X1 [K19663; EC 2.7.11.13]
  130523659: opioid growth factor receptor-like isoform X1 [K27951]
  ogfr (130529401): opioid growth factor receptor [K27951]
  ogfrl1 (130533466): LOW QUALITY PROTEIN: opioid growth factor receptor-like protein 1 [K27951]

This pathway is Neuroactive ligand signaling - Takifugu flavidus (sansaifugu).
KEGG pathway tfs04082
Class: Environmental Information Processing > Signaling molecules and interaction
